Coenzyme metabolism > thiamine pyrophosphate biosynthesis > hydroxymethylpyrimidine diphosphate biosynthesis > hydroxymethylpyrimidine phosphate synthase (ThiC)
Durio zibethinus, MapMan bin assignment (PLAZA 5.0)

Identifier: 7.2.1.1
Parent bin: Coenzyme metabolism > thiamine pyrophosphate biosynthesis > hydroxymethylpyrimidine diphosphate biosynthesis

Genes assigned to this bin (1):
- Duzib168G0250
